EMBL GEMs Agarivorans albus MKT 106: Arginine and proline metabolism
Organism: Agarivorans albus MKT 106
30 reactions and 26 genes.
The model file names no subsystems; reactions are grouped by the subsystem or pathway that their identifiers have in BiGG, VMH, KEGG or MetaCyc, so a group may be only a fragment of its pathway.

1. Acetylornithine deacetylase, EC 3.5.1.16
   N2-Acetyl-L-ornithine + H2O → Acetate + Ornithine  (cytosol)

2. Ornithine carbamoyltransferase, EC 2.1.3.3
   Carbamoyl phosphate + Ornithine ⇌ L-Citrulline + H+ + Phosphate  (cytosol)
   Genes: WP_016403485.1

3. Argininosuccinate synthase, EC 6.3.4.5
   L-Aspartate + ATP + L-Citrulline → AMP + N(omega)-(L-Arginino)succinate + H+ + Diphosphate  (cytosol)
   Genes: WP_016403486.1 or WP_016403487.1

4. Argininosuccinate lyase, EC 4.3.2.1
   N(omega)-(L-Arginino)succinate ⇌ L-Arginine + Fumarate  (cytosol)
   Genes: WP_016403487.1

5. L Arginine pyruvate transaminase, EC 2.6.1.84
   L-Arginine + Pyruvate ⇌ L-Alanine + 2-Oxoarginine  (cytosol)

6. Oxoarginine decarboxylase, EC 4.1.1.75
   H+ + 2-Oxoarginine → CO2 + 4-Guanidinobutanal  (cytosol)

7. 4 Guanidinobutanoate, EC 1.2.1.54
   H2O + Nicotinamide adenine dinucleotide + 4-Guanidinobutanal → 2 H+ + Nicotinamide adenine dinucleotide - reduced + 4 Guanidinobutanoate  (cytosol)
   Genes: WP_016399834.1

8. 4-Guanidinobutanoate amidinohydrolase, EC 3.5.3.7
   H2O + 4 Guanidinobutanoate → 4-Aminobutanoate + Urea  (cytosol)
   Genes: WP_016403683.1

9. 4-aminobutyrate transaminase, EC 2.6.1.19
   4-Aminobutanoate + 2-Oxoglutarate → L-Glutamate + Succinic semialdehyde  (cytosol)
   Genes: WP_016403318.1

10. N-acetylglutamate synthase, EC 2.3.1.1
   Acetyl-CoA + L-Glutamate → N-Acetyl-L-glutamate + Coenzyme A + H+  (cytosol)
   Genes: WP_016399842.1

11. Acetylglutamate kinase, EC 2.7.2.8
   N-Acetyl-L-glutamate + ATP → N-Acetyl-L-glutamyl 5-phosphate + ADP  (cytosol)
   Genes: WP_016403484.1

12. N-acetyl-g-glutamyl-phosphate reductase, EC 1.2.1.38
   N-Acetyl-L-glutamate 5-semialdehyde + Nicotinamide adenine dinucleotide phosphate + Phosphate ⇌ N-Acetyl-L-glutamyl 5-phosphate + H+ + Nicotinamide adenine dinucleotide phosphate - reduced  (cytosol)
   Genes: WP_016403483.1

13. Acetylornithine transaminase, EC 2.6.1.11
   N2-Acetyl-L-ornithine + 2-Oxoglutarate ⇌ N-Acetyl-L-glutamate 5-semialdehyde + L-Glutamate  (cytosol)
   Genes: WP_040307652.1

14. Glutamate 5-kinase, EC 2.7.2.11
   ATP + L-Glutamate → ADP + L-Glutamate 5-phosphate  (cytosol)
   Genes: WP_016402228.1

15. Glutamate-5-semialdehyde dehydrogenase, EC 1.2.1.41
   L-Glutamate 5-phosphate + H+ + Nicotinamide adenine dinucleotide phosphate - reduced → L-Glutamate 5-semialdehyde + Nicotinamide adenine dinucleotide phosphate + Phosphate  (cytosol)
   Genes: WP_016402227.1

16. L-glutamate 5-semialdehyde dehydratase (spontaneous)
   L-Glutamate 5-semialdehyde → 1-Pyrroline-5-carboxylate + H+ + H2O  (cytosol)
   Genes: none (spontaneous)

17. 1-pyrroline-5-carboxylate dehydrogenase, EC 1.5.1.12
   1-Pyrroline-5-carboxylate + 2 H2O + Nicotinamide adenine dinucleotide → L-Glutamate + H+ + Nicotinamide adenine dinucleotide - reduced  (cytosol)
   Genes: WP_016402821.1

18. Pyrroline-5-carboxylate reductase, EC 1.5.1.2
   1-Pyrroline-5-carboxylate + 2 H+ + Nicotinamide adenine dinucleotide phosphate - reduced → Nicotinamide adenine dinucleotide phosphate + L-Proline  (cytosol)
   Genes: WP_016401373.1

19. Proline dehydrogenase, EC 1.5.99.8
   Flavin adenine dinucleotide oxidized + L-Proline → 1-Pyrroline-5-carboxylate + Flavin adenine dinucleotide reduced + H+  (cytosol)
   Genes: WP_016402821.1

20. Succinate-semialdehyde dehydrogenase (NAD), EC 1.2.1.24
   H2O + Nicotinamide adenine dinucleotide + Succinic semialdehyde → 2 H+ + Nicotinamide adenine dinucleotide - reduced + Succinate  (cytosol)
   Genes: WP_016403319.1

21. Succinate-semialdehyde dehydrogenase (NADP), EC 1.2.1.79
   H2O + Nicotinamide adenine dinucleotide phosphate + Succinic semialdehyde → 2 H+ + Nicotinamide adenine dinucleotide phosphate - reduced + Succinate  (cytosol)
   Genes: WP_016403319.1

22. Arginine succinyltransferase, EC 2.3.1.109
   L-Arginine + Succinyl-CoA → Coenzyme A + H+ + N2-Succinyl-L-arginine  (cytosol)
   Genes: WP_016403773.1

23. Succinylarginine dihydrolase, EC 3.5.3.23
   2 H+ + 2 H2O + N2-Succinyl-L-arginine → CO2 + 2 Ammonium + N2-Succinyl-L-ornithine  (cytosol)
   Genes: WP_040307652.1

24. Succinylornithine transaminase, EC 2.6.1.81
   2-Oxoglutarate + N2-Succinyl-L-ornithine → L-Glutamate + N2-Succinyl-L-glutamate 5-semialdehyde  (cytosol)
   Genes: WP_040307652.1

25. Succinylglutamic semialdehyde dehydrogenase, EC 1.2.1.71
   H2O + Nicotinamide adenine dinucleotide + N2-Succinyl-L-glutamate 5-semialdehyde → 2 H+ + Nicotinamide adenine dinucleotide - reduced + N2-Succinyl-L-glutamate  (cytosol)
   Genes: WP_016403772.1

26. Succinylglutamate desuccinylase, EC 3.5.1.96
   H2O + N2-Succinyl-L-glutamate → L-Glutamate + Succinate  (cytosol)
   Genes: WP_016403233.1

27. Agmatinase, EC 3.5.3.11
   Agmatine + H2O → Putrescine + Urea  (cytosol)
   Genes: WP_016399832.1 or WP_016402744.1 or WP_016403683.1

28. Putrescine Transaminase, EC 2.6.1.82
   2-Oxoglutarate + Putrescine → 4-Aminobutanal + L-Glutamate  (cytosol)

29. Aminopeptidase (pro-gly)
   H2O + L-Prolinylglycine → Glycine + L-Proline  (cytosol)
   Genes: WP_016401230.1 or WP_016401647.1 or WP_016401875.1 or WP_016402232.1

30. Carbamoyl-phosphate synthase (glutamine-hydrolysing), EC 6.3.5.5
   2 ATP + L-Glutamine + H2O + Bicarbonate → 2 ADP + Carbamoyl phosphate + L-Glutamate + 2 H+ + Phosphate  (cytosol)
   Genes: WP_016402387.1 or WP_016402388.1 or (WP_016402387.1 and WP_016402388.1)

Genes: WP_016403318.1, WP_016403484.1, WP_016399842.1, WP_040307652.1, WP_016399832.1, WP_016402744.1, WP_016403683.1, WP_016403483.1, WP_016401230.1, WP_016401647.1, WP_016401875.1, WP_016402232.1, WP_016403487.1, WP_016403486.1, WP_016403773.1, WP_016402387.1, WP_016402388.1, WP_016402227.1, WP_016399834.1, WP_016402228.1, WP_016403485.1, WP_016402821.1, WP_016401373.1, WP_016403233.1, WP_016403772.1, WP_016403319.1